L-methionine biosynthesis via de novo pathway in Centropus bengalensis

Class: Amino-acid biosynthesis. Proteins placed by automatic annotation (unreviewed entries).

Sub-pathway: L-methionine from L-homocysteine (MetH route)
Step 1 of 1: methionine synthase (EC 2.1.1.13). Genes: Mtr_0 (CENBEN_R03729, A0A852M6C1)
  (6S)-5-methyl-5,6,7,8-tetrahydrofolate + L-homocysteine = (6S)-5,6,7,8-tetrahydrofolate + L-methionine [RHEA:11172]

Not placed at a step:
Other members. Genes: Bhmt (CENBEN_R01299, A0A852M2J4)
